Cellular respiration > glycolysis > methylglyoxal degradation
Oropetium thomaeum, MapMan bin assignment (PLAZA 5.0)

Identifier: 2.1.2
Parent bin: Cellular respiration > glycolysis
Child terms with annotated genes: Cellular respiration > glycolysis > methylglyoxal degradation > lactoyl-glutathione lyase (GLX1) (4); Cellular respiration > glycolysis > methylglyoxal degradation > hydroxy-acyl-glutathione hydrolase (GLX2) (2); Cellular respiration > glycolysis > methylglyoxal degradation > glutathione-independent glyoxalase (GLY-III) (1); Cellular respiration > glycolysis > methylglyoxal degradation > D-lactate dehydrogenase (1)

Cellular respiration > glycolysis > methylglyoxal degradation > lactoyl-glutathione lyase (GLX1) (4):
Ot_Chr9_g14045, Ot_Chr5_g03272, Ot_Chr1_g09593, Ot_Chr6_g26168

Cellular respiration > glycolysis > methylglyoxal degradation > hydroxy-acyl-glutathione hydrolase (GLX2) (2):
Ot_Chr2_g06689 Ot_Chr4_g01232

Cellular respiration > glycolysis > methylglyoxal degradation > glutathione-independent glyoxalase (GLY-III) (1):
Ot_Chr6_g02036

Cellular respiration > glycolysis > methylglyoxal degradation > D-lactate dehydrogenase (1):
Ot_Chr7_g09516
